A KEGG organism pathway
Organism: Xanthomonas indica (Prokaryotes > Bacteria > other Gammaproteobacteria > Xanthomonas)
Genes are placed on KEGG's reference pathway by orthology. The organism may not use every step.
Only part of this genome's gene assignments is listed here.

Reactions:
  3-Oxo-OPC8-CoA => OPC6-CoA. OPC6-CoA + Acetyl-CoA <=> CoA + 3-Oxo-OPC8-CoA (R07891, EC 2.3.1.16). Catalysed by acetyl-CoA acyltransferase: Q7W82_13840.
  3-Oxo-OPC6-CoA => OPC4-CoA. OPC4-CoA + Acetyl-CoA <=> CoA + 3-Oxo-OPC6-CoA (R07895, EC 2.3.1.16). Catalysed by acetyl-CoA acyltransferase: Q7W82_13840.
  3-Oxo-OPC4-CoA => (+)-7-Isojasmonic acid CoA. (+)-7-Isojasmonic acid CoA + Acetyl-CoA <=> CoA + 3-Oxo-OPC4-CoA (R07899, EC 2.3.1.16). Catalysed by acetyl-CoA acyltransferase: Q7W82_13840.
  Phosphatidylcholine => (9Z,12Z,15Z)-Octadecatrienoic acid. Phosphatidylcholine + H2O <=> 1-Acyl-sn-glycero-3-phosphocholine + (9Z,12Z,15Z)-Octadecatrienoic acid (R07859, EC 3.1.1.4). Catalysed by phospholipase A1/A2: Q7W82_14915.
  Phosphatidylcholine => (9Z,12Z,15Z)-Octadecatrienoic acid. Phosphatidylcholine + H2O <=> 2-Acyl-sn-glycero-3-phosphocholine + (9Z,12Z,15Z)-Octadecatrienoic acid (R07860, EC 3.1.1.32). Catalysed by phospholipase A1/A2: Q7W82_14915.

The pathway described above: alpha-Linolenic acid metabolism - Xanthomonas indica
KEGG pathway xin00592
Class: Metabolism > Lipid metabolism
